ABC transporters - Balaenoptera musculus (blue whale)
KEGG pathway bmus02010
Organism: Balaenoptera musculus (blue whale) (Eukaryotes > Animals > Mammals > Artiodactyla)
The steps and any description are KEGG's general ones. This genome's genes are matched to them by orthology.
Class: Environmental Information Processing > Membrane transport

Genes
  CFTR (118901296): cystic fibrosis transmembrane conductance regulator isoform X1 [K05031; EC 5.6.1.6]
  ABCC8 (118900238): ATP-binding cassette subfamily C (CFTR/MRP) member 8 [K05032]
  ABCC9 (118901907): ATP-binding cassette sub-family C member 9 isoform X1 [K05033]
  ABCA1 (118896875): ATP-binding cassette, subfamily A (ABC1), member 1 [K05641]
  ABCA2 (118896545): ATP-binding cassette, subfamily A (ABC1), member 2 [K05642]
  ABCA3 (118881197): ATP-binding cassette, subfamily A (ABC1), member 3 [K05643]
  118881627: ATP-binding cassette, subfamily A (ABC1), member 3 [K05643]
  ABCA4 (118883403): ATP-binding cassette, subfamily A (ABC1), member 4 [K05644]
  ABCA7 (118891732): ATP-binding cassette, subfamily A (ABC1), member 7 [K05645]
  ABCA12 (118898482): ATP-binding cassette, subfamily A (ABC1), member 12 [K05646]
  ABCA5 (118886760): ATP-binding cassette, subfamily A (ABC1), member 5 [K05648]
  ABCA6 (118886248): ATP-binding cassette, subfamily A (ABC1), member 6 [K05649]
  TAP1 (118904086): antigen peptide transporter 1 isoform X1 [K05653; EC 7.4.2.14]
  TAP2 (118904059): antigen peptide transporter 2 [K05654; EC 7.4.2.14]
  ABCB8 (118901146): ATP-binding cassette, subfamily B (MDR/TAP), member 8 [K05655]
  ABCB9 (118906626): ATP-binding cassette, subfamily B (MDR/TAP), member 9 [K05656]
  ABCB10 (118882653): ATP-binding cassette, subfamily B (MDR/TAP), member 10 [K05657]
  ABCB1 (118900857): ATP-dependent translocase ABCB1 isoform X1 [K05658; EC 7.6.2.2]
  ABCB4 (118900924): phosphatidylcholine translocator ABCB4 isoform X1 [K05659; EC 7.6.2.2]
  ABCB5 (118900553): ATP-binding cassette, subfamily B (MDR/TAP), member 5 [K05660]
  ABCB6 (118898360): ATP-binding cassette, subfamily B (MDR/TAP), member 6 [K05661]
  ABCB7 (118888566): ATP-binding cassette, subfamily B (MDR/TAP), member 7 [K05662]
  ABCB11 (118898324): bile salt export pump isoform X1 [K05664]
  ABCC1 (118881051): multidrug resistance-associated protein 1 isoform X1 [K05665; EC 7.6.2.3]
  ABCC2 (118882314): LOW QUALITY PROTEIN: canalicular multispecific organic anion transporter 1 [K05666]
  ABCC3 (118887490): LOW QUALITY PROTEIN: canalicular multispecific organic anion transporter 2 [K05667]
  ABCC5 (118894150): ATP-binding cassette, subfamily C (CFTR/MRP), member 5 [K05668]
  ABCC6 (118881557): ATP-binding cassette, subfamily C (CFTR/MRP), member 6 [K05669]
  118893927: ATP-binding cassette, subfamily C (CFTR/MRP), member 13 [K05670]
  ABCC11 (118884609): ATP-binding cassette, subfamily C (CFTR/MRP), member 11 [K05671]
  ABCC12 (118884607): ATP-binding cassette, subfamily C (CFTR/MRP), member 12 [K05672]
  118884069: multidrug resistance-associated protein 4-like [K05673]
  ABCC4 (118884344): multidrug resistance-associated protein 4 isoform X1 [K05673]
  ABCC10 (118904055): ATP-binding cassette, subfamily C (CFTR/MRP), member 10 [K05674]
  ABCD1 (118888456): ATP-binding cassette sub-family D member 1 [K05675; EC 7.6.2.4]
  ABCD2 (118902247): ATP-binding cassette sub-family D member 2 [K05676; EC 7.6.2.4]
  ABCD3 (118897473): ATP-binding cassette sub-family D member 3 isoform X1 [K05677; EC 7.6.2.4]
  ABCD4 (118890688): lysosomal cobalamin transporter ABCD4 isoform X1 [K05678; EC 7.6.2.8]
  ABCG1 (118894430): ATP-binding cassette, subfamily G (WHITE), member 1 [K05679]
  ABCG4 (118898738): ATP-binding cassette, subfamily G (WHITE), member 4 [K05680]
  118888901: LOW QUALITY PROTEIN: broad substrate specificity ATP-binding cassette transporter ABCG2-like [K05681]
  ABCG2 (118896010): broad substrate specificity ATP-binding cassette transporter ABCG2 isoform X1 [K05681]
  ABCG5 (118905725): ATP-binding cassette sub-family G member 5 [K05683]
  ABCG8 (118905724): ATP-binding cassette sub-family G member 8 [K05684]
  DEFB1 (118887849): beta-defensin 1 [K23125]
